# Citrate cycle (TCA cycle) - Mycoplasma putrefaciens KS1
KEGG pathway mpf00020
Organism: Mycoplasma putrefaciens KS1 (Prokaryotes > Bacteria > Mycoplasmatota > Mycoplasma)
Derived from the reference map by orthology, which does not show that the pathway is active here.
Class: Metabolism > Carbohydrate metabolism

The citrate cycle (TCA cycle, Krebs cycle) is an important aerobic pathway for the final steps of the oxidation of carbohydrates and fatty acids. The cycle starts with acetyl-CoA, the activated form of acetate, derived from glycolysis and pyruvate oxidation for carbohydrates and from beta oxidation of fatty acids. The two-carbon acetyl group in acetyl-CoA is transferred to the four-carbon compound of oxaloacetate to form the six-carbon compound of citrate. In a series of reactions two carbons in citrate are oxidized to CO2 and the reaction pathway supplies NADH for use in the oxidative phosphorylation and other metabolic processes. The pathway also supplies important precursor metabolites including 2-oxoglutarate. At the end of the cycle the remaining four-carbon part is transformed back to oxaloacetate. According to the genome sequence data, many organisms seem to lack genes for the full cycle, but contain genes for specific segments.

## Pyruvate oxidation, pyruvate => acetyl-CoA (module M00307, complete in this genome)
1) Pyruvate + Thiamin diphosphate => 2-(alpha-Hydroxyethyl)thiamine diphosphate. Pyruvate + Thiamin diphosphate <=> 2-(alpha-Hydroxyethyl)thiamine diphosphate + CO2 (R00014, EC 1.2.4.1). Catalysed by pyruvate dehydrogenase E1 component subunit alpha: pdhA (MPUT_0559); pyruvate dehydrogenase E1 component subunit beta: pdhB (MPUT_0558).
2) 2-(alpha-Hydroxyethyl)thiamine diphosphate + Enzyme N6-(lipoyl)lysine <=> [Dihydrolipoyllysine-residue acetyltransferase] S-acetyldihydrolipoyllysine + Thiamin diphosphate (R03270, EC 1.2.4.1). Catalysed by pyruvate dehydrogenase E1 component subunit alpha: pdhA; pyruvate dehydrogenase E1 component subunit beta: pdhB.
3) [Dihydrolipoyllysine-residue acetyltransferase] S-acetyldihydrolipoyllysine <=> Acetyl-CoA + Enzyme N6-(dihydrolipoyl)lysine. Acetyl-CoA + Enzyme N6-(dihydrolipoyl)lysine <=> CoA + [Dihydrolipoyllysine-residue acetyltransferase] S-acetyldihydrolipoyllysine (R02569, EC 2.3.1.12). Catalysed by pyruvate dehydrogenase E2 component (dihydrolipoyllysine-residue acetyltransferase): pdhC (MPUT_0557).
  Alternative to steps 1-3: Pyruvate => Acetyl-CoA. Pyruvate + CoA + NAD+ <=> Acetyl-CoA + CO2 + NADH + H+ (R00209, EC 1.2.1.104). Catalysed by pyruvate dehydrogenase E1 component subunit alpha: pdhA; pyruvate dehydrogenase E1 component subunit beta: pdhB; dihydrolipoyl dehydrogenase: pdhD (MPUT_0556), MPUT_0564; pyruvate dehydrogenase E2 component (dihydrolipoyllysine-residue acetyltransferase): pdhC.
4) Enzyme N6-(dihydrolipoyl)lysine <=> Enzyme N6-(lipoyl)lysine. Enzyme N6-(dihydrolipoyl)lysine + NAD+ <=> Enzyme N6-(lipoyl)lysine + NADH + H+ (R07618, EC 1.8.1.4). Catalysed by dihydrolipoyl dehydrogenase: pdhD, MPUT_0564.

## Modules complete in this genome
  Pyruvate oxidation, pyruvate => acetyl-CoA (M00307)
